Heme O biosynthesis in Halorhabdus tiamatea SARL4B

Class: Porphyrin-containing compound metabolism. Proteins placed by automatic annotation (unreviewed entries).

Sub-pathway: heme O from protoheme
Step 1 of 1: heme o synthase (EC 2.5.1.141). Genes: ctaB (HTIA_2262, F7PFG6)
  heme b + (2E,6E)-farnesyl diphosphate + H2O = Fe(II)-heme o + diphosphate [RHEA:28070]
